Heme O biosynthesis in Nocardiopsis mwathae

Class: Porphyrin-containing compound metabolism. Proteins placed by automatic annotation (unreviewed entries).

Sub-pathway: heme O from protoheme
Step 1 of 1: heme o synthase (EC 2.5.1.141). Genes: ctaB (HNR23_001211, A0A7W9YGM5)
  heme b + (2E,6E)-farnesyl diphosphate + H2O = Fe(II)-heme o + diphosphate [RHEA:28070]
